Organism: Zoysia japonica ssp. nagirizaki
Source: MapMan bin assignment (PLAZA 5.0)

Genes assigned to this bin (2):
- Zjn_sc00155.1.g00340.1.am.mk
- Zjn_sc00155.1.g00330.1.am.mkhc

MapMan bin: Carbohydrate metabolism > fermentation > lactic acid fermentation > L-lactate dehydrogenase
Identifier: 3.11.2.1
Parent bin: Carbohydrate metabolism > fermentation > lactic acid fermentation
